Organism: Catharanthus roseus
Source: CroseusCyc enzyme list, placed on PMN pathways by enzyme name (computationally predicted pathway/genome database)

Reaction steps:
1. 2 ATP + L-glutamine + hydrogen carbonate + H2O => L-glutamate + carbamoyl phosphate + 2 ADP + phosphate + 2 H+ (EC 6.3.5.5)
   enzyme: carbamoyl phosphate synthetase, encoded by CRO_130814, CRO_129309
2. L-aspartate + carbamoyl phosphate => H+ + N-carbamoyl-L-aspartate + phosphate (EC 2.1.3.2)
   enzyme: aspartate carbamoyltransferase, encoded by CRO_138434
3. H+ + N-carbamoyl-L-aspartate => (S)-dihydroorotate + H2O (EC 3.5.2.3)
   enzyme: dihydroorotase, encoded by CRO_137114, CRO_117459
4. an electron-transfer quinone + (S)-dihydroorotate [in] => an electron-transfer quinol + orotate [in] (EC 1.3.5.2; location: inner membrane (sensu Gram-negative Bacteria))
   enzyme: dihydroorotate dehydrogenase, encoded by CRO_134892
5. 5-phospho-α-D-ribose 1-diphosphate + orotate => orotidine 5'-phosphate + diphosphate (EC 2.4.2.10)
   enzyme: orotate phosphoribosyltransferase, encoded by CRO_128381
6. orotidine 5'-phosphate + H+ => UMP + CO2 (EC 4.1.1.23)
   enzyme: orotidine-5'-phosphate decarboxylase, encoded by CRO_128381
7. ATP + UMP => ADP + UDP (EC 2.7.4.22, 2.7.4.14)
   enzyme: UMP kinase, encoded by CRO_140612, CRO_120467, CRO_111470, CRO_129193, CRO_139003, CRO_119399
8. ATP + UDP => ADP + UTP (EC 2.7.4.6)
   no enzyme is linked to this step in the database
9. ATP + UTP + L-glutamine + H2O => 2 H+ + ADP + phosphate + CTP + L-glutamate (EC 6.3.4.2)
   enzyme: CTP synthetase, encoded by CRO_113965, CRO_119205

Genes (15): CRO_130814, CRO_129309, CRO_138434, CRO_137114, CRO_117459, CRO_134892, CRO_128381, CRO_140612, CRO_120467, CRO_111470, CRO_129193, CRO_139003, CRO_119399, CRO_113965, CRO_119205

Pathway name: superpathway of pyrimidine ribonucleotides de novo biosynthesis

Identifier: PWY0-162
Synonyms: pyrimidine biosynthesis
Pathway class: Pyrimidine Ribonucleotide De Novo Biosynthesis
Part of: superpathway of pyrimidine deoxyribonucleotides de novo biosynthesis
Sub-pathways: UTP and CTP de novo biosynthesis; UMP biosynthesis I
Linked pathways: L-glutamine -> L-glutamine biosynthesis I; L-aspartate -> L-aspartate biosynthesis; CTP -> UTP and CTP dephosphorylation I -> pyrimidine deoxyribonucleotides de novo biosynthesis I
Evidence in the reference record: computational

Summary (from the reference record of this pathway):
General Background Pyrimidine and purine nucleoside triphosphates are the activated precursors of DNA and RNA. The pyrimidine deoxyribonucleoside triphosphates dCTP and dTTP are incorporated into DNA while the ribonucleoside triphosphates CTP and UTP are incorporated into RNA. In addition, their diphosphates form activated derivatives of other molecules, such as UDP-α-D-glucose, CMP-3-deoxy-β-D-manno-octulosonate and dTDP-α-D-fucopyranose, for use in biosynthesis of polysaccharides, glycoproteins and phospholipids [PMID 9576794, 12369616, 16024685, 16669783]. In addition to de novo biosynthesis, salvage pathways reutilize exogenous free bases and nucleosides and some of the resulting pyrimidine nucleotides can enter the de novo biosynthesis pathways (see pyrimidine ribonucleosides salvage I, pyrimidine nucleobases salvage I and pyrimidine deoxyribonucleosides salvage). The de novo biosynthetic pathways consume relatively large amounts of high energy phosphate and reducing power, and thus organisms prefer to use salvage pathways when possible. However, the de novo biosynthetic pathways are necessary when exogenous precursors are limiting. In order to conserve resources, the de novo pathways are regulated both by allosteric enzymes and at the gene expression level. These essential, evolutionarily conserved biosynthetic and salvage pathways are found in both prokaryotes and eukaryotes. The pyrimidine nucleotide de novo biosynthetic pathway derives in part from the central metabolic precursors oxaloacetate and D-ribose 5-phosphate. L-aspartate, a precursor of pyrimidine ribonucleotides, is derived from oxaloacetate, which is generated in the TCA cycle. About This Pathway The de novo biosynthesis of UMP appears to be one of the most ancient biochemical pathways as it is evolutionary conserved in all species. The pathway converts hydrogencarbonate, L-glutamine, L-aspartate and 5-phospho-α-D-ribose 1-diphosphate (PRPP) to UMP (UMP), a pyrimidine nucleotide that can be subsequently converted to all other pyrimidine nucleotides. The enzyme UMP kinase catalyzes the phosphorylation of UMP to form UDP. The eukaryotic enzyme also catalyzes the phosphorylation of CMP to CDP, and was thus named UMP/CMP kinase [PMID 15604701]. The penultimate enzyme in this pathway, nucleoside diphosphate kinase (NDK), catalyzes a reaction in which the terminal phosphate of a nucleoside triphosphate is transferred to a nucleoside diphosphate - in this case, the transfer of a phosphate from the purine ATP to the pyrimidine UDP, forming UTP. The enzyme has a broad substrate specificity, and is involved in the biosynthesis of several nucleoside-triphosphates, including formation of CTP from CDP. Interconversion between thymidine and cytidine nucleotides is possible only at the level of nucleoside triphosphates, by the glutamine (or ammonia)-dependent enzyme CTP synthase.
